# RNA polymerase - Ahniella affigens
KEGG pathway xba03020
Organism: Ahniella affigens (Prokaryotes > Bacteria > other Gammaproteobacteria > Ahniella)
Projected from a reference pathway through KEGG orthologs, so not all of it need apply to this organism.
Class: Genetic Information Processing > Transcription

Genes
rpoB (C7S18_16170): DNA-directed RNA polymerase subunit beta [K03043; EC 2.7.7.6]
rpoC (C7S18_16165): DNA-directed RNA polymerase subunit beta' [K03046; EC 2.7.7.6]
C7S18_16015: DNA-directed RNA polymerase subunit alpha [K03040; EC 2.7.7.6]
C7S18_13025: DNA-directed RNA polymerase subunit omega [K03060; EC 2.7.7.6]
